Organism: Digitaria exilis
Source: MapMan bin assignment (PLAZA 5.0)

Carbon-carbon lyase (11):
Dexi2A01G0037420, Dexi3A01G0004200, Dexi3A01G0021290, Dexi3B01G0004240, Dexi3B01G0021860, Dexi5A01G0012310, Dexi5B01G0005930, Dexi5B01G0012630, Dexi9A01G0038590, Dexi9B01G0037530, DexiUA01G0011430

Carbon-oxygen lyase (62):
Dexi9A01G0020910, Dexi8A01G0014010, Dexi4B01G0022300, Dexi6B01G0006120, Dexi5A01G0022440, Dexi9A01G0035020, Dexi8B01G0008180, Dexi7A01G0000360, Dexi9B01G0020460, Dexi9B01G0034550, Dexi9A01G0035860, Dexi4B01G0002930, Dexi5B01G0022670, Dexi2A01G0028010, Dexi8B01G0008130, Dexi1A01G0017880, DexiUA01G0005830, Dexi6A01G0003130, Dexi7A01G0001590, Dexi6B01G0006740, Dexi9A01G0035010, Dexi8B01G0007960, Dexi1B01G0009080, Dexi7A01G0000340, Dexi9A01G0002100,
Dexi7A01G0010710, Dexi7A01G0000370, Dexi3A01G0028260, Dexi8A01G0009230, Dexi6A01G0005280, Dexi8B01G0012990, Dexi1A01G0009450, Dexi1B01G0016730, Dexi8A01G0009280, Dexi6A01G0003380, Dexi9A01G0040300, Dexi6A01G0003160, Dexi7A01G0018450, Dexi6B01G0003190, Dexi6B01G0006780, Dexi3A01G0004710, Dexi3A01G0025220, Dexi8A01G0009070, DexiUA01G0005730, Dexi5B01G0018500, Dexi6B01G0006770, Dexi3B01G0029130, Dexi9A01G0001980, Dexi3B01G0004740, Dexi7B01G0019210,
Dexi8A01G0009210, Dexi4A01G0002380, Dexi2A01G0028030, Dexi5A01G0031850, Dexi6A01G0006650, Dexi9B01G0039400, Dexi4A01G0022830, Dexi6A01G0003150, DexiUA01G0024780, Dexi8A01G0009200, Dexi3B01G0008520, Dexi6B01G0004910

Carbon-nitrogen lyase (37):
Dexi2B01G0015380, Dexi6B01G0003030, Dexi3A01G0002400, Dexi4B01G0016550, Dexi9A01G0040510, Dexi2A01G0016360, Dexi4B01G0006670, Dexi4A01G0020100, Dexi8B01G0002300, Dexi1A01G0027190, Dexi9A01G0036110, Dexi6A01G0003170, Dexi9B01G0039590, Dexi1A01G0027160, Dexi2B01G0015370, Dexi9B01G0028920, Dexi2B01G0031890, Dexi2A01G0016350, DexiUA01G0005610, Dexi9B01G0043970, Dexi4A01G0016740, Dexi2A01G0033070, Dexi9A01G0008650, Dexi4A01G0018720, Dexi8A01G0002510,
Dexi9B01G0008260, Dexi9B01G0028910, Dexi3A01G0002390, Dexi9A01G0030020, Dexi5A01G0002880, Dexi9A01G0030010, Dexi8A01G0002500, Dexi3B01G0002470, Dexi9B01G0034810, Dexi4A01G0018730, DexiUA01G0019710, DexiUA01G0019700

Carbon-sulfur lyase (7):
Dexi4A01G0001850, Dexi4A01G0005540, Dexi4B01G0001960, Dexi4B01G0005270, Dexi7A01G0016420, Dexi9A01G0024680, Dexi9B01G0023450

Phosphorus-oxygen lyase (2):
Dexi1A01G0023300, Dexi1B01G0022300

MapMan bin: Enzyme classification > EC_4 lyases
Identifier: 50.4
Parent bin: Enzyme classification
Child terms with annotated genes: Enzyme classification > EC_4 lyases > EC_4.1 carbon-carbon lyase (11); Enzyme classification > EC_4 lyases > EC_4.2 carbon-oxygen lyase (62); Enzyme classification > EC_4 lyases > EC_4.3 carbon-nitrogen lyase (37); Enzyme classification > EC_4 lyases > EC_4.4 carbon-sulfur lyase (7); Enzyme classification > EC_4 lyases > EC_4.6 phosphorus-oxygen lyase (2)
